One subsystem of Path2Models BMID000000140798, a genome-scale metabolic model of Rickettsia rickettsii (strain Sheila Smith): 10 reactions and 7 genes.
The model assigns no subsystems; reactions are grouped by the KEGG pathway of their KEGG reaction, so a group may be only a fragment of its pathway. Arrows are two-way because the pipeline did not curate directions.

1. ATP:L-aspartate 4-phosphotransferase, EC 2.7.2.4
   ATP + L-aspartate(1-) ⇌ 4-phosphonato-L-aspartic acid(2-) + ADP  (intracellular)
   Genes: A1G_RS05670

2. L-Aspartate-4-semialdehyde:NADP+ oxidoreductase (phosphorylating), EC 1.2.1.11
   H(+) + 4-phosphonato-L-aspartic acid(2-) + NADPH ⇌ L-aspartate 4-semialdehyde + NADP(+) + phosphate  (intracellular)
   Genes: asd

3. L-threonine ammonia-lyase (2-oxobutanoate-forming), EC 4.3.1.19
   NH4(+) + 2-oxobutanoate ⇌ L-threonine zwitterion  (intracellular)
   Genes: A1G_RS03195

4. dihydrolipoylprotein:NAD+ oxidoreductase, EC 1.8.1.4
   H(+) + NADH(2-) + lipoylprotein ⇌ dihydrolipoylprotein + NAD(+)  (intracellular)
   Genes: lpdA or lpdA

5. S-aminomethyldihydrolipoylprotein:(6S)-tetrahydrofolate aminomethyltransferase (ammonia-forming), EC 2.1.2.10
   NH4(+) + dihydrolipoylprotein + (6R)-5,10-methylenetetrahydrofolate ⇌ (6S)-5,6,7,8-tetrahydrofolate + S(8)-aminomethyldihydrolipoylprotein  (intracellular)
   Genes: glyA

6. 5,10-Methylenetetrahydrofolate:glycine hydroxymethyltransferase, EC 2.1.2.1
   (6R)-5,10-methylenetetrahydrofolate + H2O + glycine ⇌ L-serine + (6S)-5,6,7,8-tetrahydrofolate  (intracellular)
   Genes: glyA

7. L-serine ammonia-lyase, EC 4.2.1.13, 4.3.1.15, 4.3.1.17, 4.3.1.19
   NH4(+) + pyruvate ⇌ L-serine  (intracellular)
   Genes: A1G_RS03195

8. CDP-diacylglycerol:L-serine 3-phosphatidyltransferase, EC 2.7.8.8
   H(+) + CMP + 3-sn-phosphatidyl-L-serine ⇌ a CDP-diacylglycerol + L-serine  (intracellular)
   Genes: pssA

9. L-Serine:glyoxylate aminotransferase, EC 2.6.1.45
   L-serine + glyoxylate ⇌ glycine + 3-hydroxypyruvate  (intracellular)
   Genes: glyA

10. succinyl-CoA:glycine C-succinyltransferase (decarboxylating), EC 2.3.1.37
   H(+) + glycine + succinyl-CoA(5-) ⇌ CoA + CO(2) + 5-aminolevulinate  (intracellular)
   Genes: hemA

Genes: A1G_RS05670, glyA, A1G_RS03195, asd, hemA, lpdA, pssA

Subsystem: Glycine, serine and threonine metabolism